Alpha-ribazole biosynthesis in Dyadobacter fermentans DSM 18053

Class: Nucleoside biosynthesis. Proteins placed by automatic annotation (unreviewed entries).

Sub-pathway: alpha-ribazole from 5,6-dimethylbenzimidazole
Step 1 of 2: nicotinate-nucleotide--dimethylbenzimidazole phosphoribosyltransferase (EC 2.4.2.21). Genes: cobT (Dfer_5375, C6VU86)
  5,6-dimethylbenzimidazole + nicotinate beta-D-ribonucleotide = alpha-ribazole 5'-phosphate + nicotinate + H(+) [RHEA:11196]
